D-ribose degradation in Quadrisphaera setariae

Class: Carbohydrate metabolism. Proteins placed by automatic annotation (unreviewed entries).

Sub-pathway: D-ribose 5-phosphate from beta-D-ribopyranose
Step 2 of 2: ribokinase (EC 2.7.1.15). Genes: rbsK (FMM08_16980, A0A5C8ZDA9), rbsK (FMM08_01930, A0A5C8ZIW3)
  D-ribose + ATP = D-ribose 5-phosphate + ADP + H(+) [RHEA:13697]
